Glycolysis in Hanseniaspora opuntiae

Class: Carbohydrate degradation. Proteins placed by automatic annotation (unreviewed entries).

Sub-pathway: D-glyceraldehyde 3-phosphate and glycerone phosphate from D-glucose
Step 1 of 4: hexokinase (EC 2.7.1.1). Genes: AWRI3578_g3147 (A0A1E5R8U7)
  a D-hexose + ATP = a D-hexose 6-phosphate + ADP + H(+) [RHEA:22740]
  D-fructose + ATP = D-fructose 6-phosphate + ADP + H(+) [RHEA:16125]
Step 2 of 4: glucose-6-phosphate isomerase (EC 5.3.1.9). Genes: pgi (AWRI3578_g3777, A0A1E5R4P3)
  alpha-D-glucose 6-phosphate = beta-D-fructose 6-phosphate [RHEA:11816]
Step 3 of 4: 6-phosphofructokinase (EC 2.7.1.11). Genes: AWRI3578_g1543 (A0A1E5RLJ6), AWRI3578_g612 (A0A1E5RXP7)
  beta-D-fructose 6-phosphate + ATP = beta-D-fructose 1,6-bisphosphate + ADP + H(+) [RHEA:16109]
Step 4 of 4: fructose-bisphosphate aldolase (EC 4.1.2.13). Genes: AWRI3578_g438 (A0A1E5RXE2)
  beta-D-fructose 1,6-bisphosphate = D-glyceraldehyde 3-phosphate + dihydroxyacetone phosphate [RHEA:14729]

Sub-pathway: D-glyceraldehyde 3-phosphate from glycerone phosphate
Step 1 of 1: triose-phosphate isomerase (EC 5.3.1.1). Genes: AWRI3578_g3054 (A0A1E5RAH3)
  D-glyceraldehyde 3-phosphate = dihydroxyacetone phosphate [RHEA:18585]

Sub-pathway: pyruvate from D-glyceraldehyde 3-phosphate
Step 1 of 5: glyceraldehyde-3-phosphate dehydrogenase (phosphorylating) (EC 1.2.1.12); glyceraldehyde-3-phosphate dehydrogenase (NAD(P)(+)) (phosphorylating) (EC 1.2.1.59). Genes: AWRI3578_g2817 (A0A1E5R8Y4)
  D-glyceraldehyde 3-phosphate + phosphate + NAD(+) = (2R)-3-phospho-glyceroyl phosphate + NADH + H(+) [RHEA:10300]
Step 3 of 5: phosphoglycerate mutase (2,3-diphosphoglycerate-dependent) (EC 5.4.2.11); phosphoglycerate mutase (2,3-diphosphoglycerate-independent) (EC 5.4.2.12). Genes: AWRI3578_g2795 (A0A1E5R989), AWRI3578_g2383 (A0A1E5RG09)
  (2R)-2-phosphoglycerate = (2R)-3-phosphoglycerate [RHEA:15901]
Step 4 of 5: phosphopyruvate hydratase (EC 4.2.1.11). Genes: AWRI3578_g677 (A0A1E5RWW8)
  (2R)-2-phosphoglycerate = phosphoenolpyruvate + H2O [RHEA:10164]
Step 5 of 5: pyruvate kinase (EC 2.7.1.40). Genes: AWRI3578_g3249 (A0A1E5R636)
  pyruvate + ATP = phosphoenolpyruvate + ADP + H(+) [RHEA:18157]

Not placed at a step:
Other members. Genes: AWRI3578_g148 (A0A1E5RXF5)
